A KEGG organism pathway
Organism: Vibrio owensii (Prokaryotes > Bacteria > other Gammaproteobacteria > Vibrio)
Projected from a reference pathway through KEGG orthologs, so not all of it need apply to this organism.

Reaction sequence 1:
Step 1: Phosphoenolpyruvate + D-Erythrose 4-phosphate => 2-Dehydro-3-deoxy-D-arabino-heptonate 7-phosphate. Phosphoenolpyruvate + D-Erythrose 4-phosphate + H2O <=> 2-Dehydro-3-deoxy-D-arabino-heptonate 7-phosphate + Orthophosphate (R01826, EC 2.5.1.54). Catalysed by 3-deoxy-7-phosphoheptulonate synthase: A9237_00070, A9237_05675, A9237_23025.
Step 2: 2-Dehydro-3-deoxy-D-arabino-heptonate 7-phosphate => 3-Dehydroquinate. 2-Dehydro-3-deoxy-D-arabino-heptonate 7-phosphate <=> 3-Dehydroquinate + Orthophosphate (R03083, EC 4.2.3.4). Catalysed by 3-dehydroquinate synthase: A9237_09990.
Step 3: 3-Dehydroquinate <=> 3-Dehydroshikimate. 3-Dehydroquinate <=> 3-Dehydroshikimate + H2O (R03084, EC 4.2.1.10). Catalysed by 3-dehydroquinate dehydratase II: A9237_09290.
Step 4: 3-Dehydroshikimate <=> Shikimate. Shikimate + NADP+ <=> 3-Dehydroshikimate + NADPH + H+ (R02413, EC 1.1.1.25). Catalysed by shikimate dehydrogenase: A9237_08075.
Step 5: Shikimate => Shikimate 3-phosphate. ATP + Shikimate <=> ADP + Shikimate 3-phosphate (R02412, EC 2.7.1.71). Catalysed by shikimate kinase: A9237_09985.
Step 6: Shikimate 3-phosphate <=> 5-O-(1-Carboxyvinyl)-3-phosphoshikimate. Phosphoenolpyruvate + Shikimate 3-phosphate <=> Orthophosphate + 5-O-(1-Carboxyvinyl)-3-phosphoshikimate (R03460, EC 2.5.1.19). Catalysed by 3-phosphoshikimate 1-carboxyvinyltransferase: A9237_03220.
Step 7: 5-O-(1-Carboxyvinyl)-3-phosphoshikimate => Chorismate. 5-O-(1-Carboxyvinyl)-3-phosphoshikimate <=> Chorismate + Orthophosphate (R01714, EC 4.2.3.5). Catalysed by chorismate synthase: A9237_13070.

Reaction sequence 2:
Step 1: Chorismate => Anthranilate. Chorismate + Ammonia <=> Anthranilate + Pyruvate + H2O (R00985, EC 4.1.3.27). Catalysed by anthranilate synthase component I: A9237_14490; anthranilate synthase component II: A9237_14485. Alternatively: Chorismate + L-Glutamine <=> Anthranilate + Pyruvate + L-Glutamate (R00986, EC 4.1.3.27). Catalysed by anthranilate synthase component I: A9237_14490; anthranilate synthase component II: A9237_14485.
Step 2: Anthranilate <=> N-(5-Phospho-D-ribosyl)anthranilate. N-(5-Phospho-D-ribosyl)anthranilate + Diphosphate <=> Anthranilate + 5-Phospho-alpha-D-ribose 1-diphosphate (R01073, EC 2.4.2.18). Catalysed by anthranilate phosphoribosyltransferase: A9237_14480.
Step 3: N-(5-Phospho-D-ribosyl)anthranilate <=> 1-(2-Carboxyphenylamino)-1-deoxy-D-ribulose 5-phosphate (R03509, EC 5.3.1.24). Catalysed by indole-3-glycerol phosphate synthase / phosphoribosylanthranilate isomerase: A9237_14475.
Step 4: 1-(2-Carboxyphenylamino)-1-deoxy-D-ribulose 5-phosphate <=> Indoleglycerol phosphate. 1-(2-Carboxyphenylamino)-1-deoxy-D-ribulose 5-phosphate <=> Indoleglycerol phosphate + CO2 + H2O (R03508, EC 4.1.1.48). Catalysed by indole-3-glycerol phosphate synthase / phosphoribosylanthranilate isomerase: A9237_14475.
Step 5: Indoleglycerol phosphate <=> L-Tryptophan. L-Serine + Indoleglycerol phosphate <=> L-Tryptophan + D-Glyceraldehyde 3-phosphate + H2O (R02722, EC 4.2.1.20). Catalysed by tryptophan synthase alpha chain: A9237_14465; tryptophan synthase beta chain: A9237_14470.

Reaction sequence 3:
Step 1: Chorismate <=> Prephenate (R01715, EC 5.4.99.5). Catalysed by chorismate mutase / prephenate dehydratase: A9237_05635; chorismate mutase / prephenate dehydrogenase: tyrA (A9237_05670).
Step 2: Prephenate => Phenylpyruvate. Prephenate <=> Phenylpyruvate + H2O + CO2 (R01373, EC 4.2.1.51, 4.2.1.91). Catalysed by cyclohexadienyl dehydratase: A9237_08235, A9237_17550; chorismate mutase / prephenate dehydratase: A9237_05635.
Step 3: Phenylpyruvate <=> L-Phenylalanine. L-Phenylalanine + 2-Oxoglutarate <=> Phenylpyruvate + L-Glutamate (R00694, EC 2.6.1.1, 2.6.1.57, 2.6.1.9). Catalysed by aspartate aminotransferase: A9237_21235; histidinol-phosphate aminotransferase: A9237_02235; aromatic-amino-acid transaminase: A9237_14795.

Reaction sequence 4:
Step 1: Chorismate <=> Prephenate. Reaction R01715 (A9237_05635, tyrA), as in step 1 of reaction sequence 3.
Step 2: Prephenate <=> 3-(4-Hydroxyphenyl)pyruvate. Prephenate + NAD+ <=> 3-(4-Hydroxyphenyl)pyruvate + CO2 + NADH + H+ (R01728, EC 1.3.1.12). Catalysed by chorismate mutase / prephenate dehydrogenase: tyrA.
Step 3: 3-(4-Hydroxyphenyl)pyruvate <=> L-Tyrosine. L-Tyrosine + 2-Oxoglutarate <=> 3-(4-Hydroxyphenyl)pyruvate + L-Glutamate (R00734, EC 2.6.1.1, 2.6.1.57, 2.6.1.9). Catalysed by aspartate aminotransferase: A9237_21235; histidinol-phosphate aminotransferase: A9237_02235; aromatic-amino-acid transaminase: A9237_14795.

Further reactions:
  Prephenate => L-Arogenate. Oxaloacetate + L-Arogenate <=> L-Aspartate + Prephenate (R01731, EC 2.6.1.57). Catalysed by aromatic-amino-acid transaminase: A9237_14795.
  L-Arogenate => L-Phenylalanine. L-Arogenate <=> L-Phenylalanine + H2O + CO2 (R00691, EC 4.2.1.51, 4.2.1.91). Catalysed by cyclohexadienyl dehydratase: A9237_08235, A9237_17550; chorismate mutase / prephenate dehydratase: A9237_05635.
  Indoleglycerol phosphate <=> Indole. Indoleglycerol phosphate <=> Indole + D-Glyceraldehyde 3-phosphate (R02340, EC 4.2.1.20). Catalysed by tryptophan synthase alpha chain: A9237_14465; tryptophan synthase beta chain: A9237_14470.
  Indole => L-Tryptophan. L-Serine + Indole <=> L-Tryptophan + H2O (R00674, EC 4.2.1.20). Catalysed by tryptophan synthase alpha chain: A9237_14465; tryptophan synthase beta chain: A9237_14470.
  L-Phenylalanine => L-Tyrosine. Tetrahydrobiopterin + L-Phenylalanine + Oxygen <=> Dihydrobiopterin + L-Tyrosine + H2O (R01795, EC 1.14.16.1). Catalysed by phenylalanine-4-hydroxylase: A9237_19465.

The pathway described above: Phenylalanine, tyrosine and tryptophan biosynthesis - Vibrio owensii
KEGG pathway vow00400
Class: Metabolism > Amino acid metabolism

Modules complete in this genome:
  Shikimate pathway, phosphoenolpyruvate + erythrose-4P => chorismate (M00022)
  Tryptophan biosynthesis, chorismate => tryptophan (M00023)
  Phenylalanine biosynthesis, chorismate => phenylpyruvate => phenylalanine (M00024)
  Tyrosine biosynthesis, chorismate => HPP => tyrosine (M00025)
